AGORA2 Serratia marcescens UCI88: Glycine, serine, alanine, and threonine metabolism
Organism: Serratia marcescens UCI88
24 reactions and 27 genes.

1. aspartate kinase, irreversible (ASPKi)
   L-aspartate + ATP -> 4-Phospho-L-aspartate + ADP  (cytosol)
   Genes: Serratia_marcescens_UCI88__.RAST.CDS.620 or Serratia_marcescens_UCI88__.RAST.CDS.4547 or Serratia_marcescens_UCI88__.RAST.CDS.4837

2. aspartate-semialdehyde dehydrogenase (ASAD), EC 1.2.1.11
   L-Aspartate 4-semialdehyde + NADP+ + phosphate <-> 4-Phospho-L-aspartate + H+ + NADPH  (cytosol)
   Genes: Serratia_marcescens_UCI88__.RAST.CDS.4710

3. choline dehydrogenase (CHOLD), EC 1.1.1.-, 1.1.1.1
   Choline + NAD+ -> betaine aldehyde + H+ + NADH  (cytosol)
   Genes: Serratia_marcescens_UCI88__.RAST.CDS.1477

4. betaine-aldehyde dehydrogenase (BETALDHx), EC 1.2.1.8
   betaine aldehyde + H2O + NAD+ -> glycine betaine + 2 H+ + NADH  (cytosol)
   Genes: Serratia_marcescens_UCI88__.RAST.CDS.1476

5. betaine-aldehyde dehydrogenase (BETALDHy), EC 1.2.1.8
   betaine aldehyde + H2O + NADP+ -> glycine betaine + 2 H+ + NADPH  (cytosol)
   Genes: Serratia_marcescens_UCI88__.RAST.CDS.1476

6. pro-D[c]:oxygen oxidoreductase (deaminating) (D_PROHOX), EC 1.4.3.3
   O2 + D-proline -> 1-pyrroline-2-carboxylate + Hydrogen peroxide + H+  (cytosol)
   Genes: Serratia_marcescens_UCI88__.RAST.CDS.1795

7. homoserine dehydrogenase (NADH) (HSDx), EC 1.1.1.3
   L-homoserine + NAD+ <-> L-Aspartate 4-semialdehyde + H+ + NADH  (cytosol)
   Genes: Serratia_marcescens_UCI88__.RAST.CDS.620 or Serratia_marcescens_UCI88__.RAST.CDS.4837

8. homoserine dehydrogenase (NADPH) (HSDy), EC 1.1.1.3
   L-homoserine + NADP+ <-> L-Aspartate 4-semialdehyde + H+ + NADPH  (cytosol)
   Genes: Serratia_marcescens_UCI88__.RAST.CDS.620 or Serratia_marcescens_UCI88__.RAST.CDS.4837

9. homoserine kinase (HSK), EC 2.7.1.39
   ATP + L-homoserine -> ADP + H+ + O-phosphonato-L-homoserine(2-)  (cytosol)
   Genes: Serratia_marcescens_UCI88__.RAST.CDS.621

10. Threonine Synthase (THRS), EC 4.2.3.1
   H2O + O-phosphonato-L-homoserine(2-) -> phosphate + L-threonine  (cytosol)
   Genes: Serratia_marcescens_UCI88__.RAST.CDS.622

11. Threonine aldolase (THRAi)
   L-threonine -> Acetaldehyde + Glycine  (cytosol)
   Genes: Serratia_marcescens_UCI88__.RAST.CDS.1659

12. 5-aminolevulinate synthase (ALAS), EC 2.3.1.37
   Glycine + H+ + Succinyl-CoA -> 5-Amino-4-oxopentanoate + CO2 + CoA  (cytosol)
   Genes: Serratia_marcescens_UCI88__.RAST.CDS.1783

13. glycine-cleavage complex (GCCa), EC 1.4.4.2
   Glycine + H+ + Lipoylprotein -> S-Aminomethyldihydrolipoylprotein + CO2  (cytosol)
   Genes: Serratia_marcescens_UCI88__.RAST.CDS.4100

14. glycine cleavage complex (GCCb), EC 2.1.2.10
   S-Aminomethyldihydrolipoylprotein + 5,6,7,8-Tetrahydrofolate -> Dihydrolipolprotein + 5,10-Methylenetetrahydrofolate + Ammonium  (cytosol)
   Genes: Serratia_marcescens_UCI88__.RAST.CDS.4102 and Serratia_marcescens_UCI88__.RAST.CDS.4101

15. glycine-cleavage complex (GCCc), EC 1.8.1.4
   Dihydrolipolprotein + NAD+ -> H+ + Lipoylprotein + NADH  (cytosol)
   Genes: Serratia_marcescens_UCI88__.RAST.CDS.4828 or (Serratia_marcescens_UCI88__.RAST.CDS.4101 and Serratia_marcescens_UCI88__.RAST.CDS.4100) or (unknown gene and Serratia_marcescens_UCI88__.RAST.CDS.4101 and unknown gene)

16. Glycine Hydroxymethyltransferase, Reversible (GHMT2r), EC 2.1.2.1
   L-serine + 5,6,7,8-Tetrahydrofolate <-> Glycine + H2O + 5,10-Methylenetetrahydrofolate  (cytosol)
   Genes: Serratia_marcescens_UCI88__.RAST.CDS.3776

17. glycine C-acetyltransferase irreversible (GLYATi)
   Acetyl-CoA + Glycine -> L-2-amino-3-oxobutanoic acid + CoA  (cytosol)
   Genes: Serratia_marcescens_UCI88__.RAST.CDS.4877

18. L-threonine dehydrogenase (THRD), EC 1.1.1.103
   NAD+ + L-threonine -> L-2-amino-3-oxobutanoic acid + H+ + NADH  (cytosol)
   Genes: Serratia_marcescens_UCI88__.RAST.CDS.4876

19. L-Threonine Deaminase (THRD_L), EC 4.3.1.19
   L-threonine -> 2-Oxobutanoate + Ammonium  (cytosol)
   Genes: Serratia_marcescens_UCI88__.RAST.CDS.38 or Serratia_marcescens_UCI88__.RAST.CDS.4810

20. 3-Phospho-D-glycerateNAD+ 2-oxidoreductase (PGCDr), EC 1.1.1.95
   3-Phospho-D-glycerate + NAD+ <-> 3-phosphonatooxypyruvate(3-) + H+ + NADH  (cytosol)
   Genes: Serratia_marcescens_UCI88__.RAST.CDS.1270 or Serratia_marcescens_UCI88__.RAST.CDS.4109

21. Phosphoserine Transaminase (PSERT), EC 2.6.1.52
   3-phosphonatooxypyruvate(3-) + L-glutamate -> 2-Oxoglutarate + O-Phospho-L-serine  (cytosol)
   Genes: Serratia_marcescens_UCI88__.RAST.CDS.1689

22. Phosphoserine Phosphatase (L-Serine) (PSP_L), EC 3.1.3.3
   H2O + O-Phospho-L-serine -> phosphate + L-serine  (cytosol)
   Genes: Serratia_marcescens_UCI88__.RAST.CDS.599 or Serratia_marcescens_UCI88__.RAST.CDS.1586

23. serine-pyruvate aminotransferase (SPTc), EC 2.6.1.51
   Pyruvate + L-serine <-> L-alanine + 3-hydroxypyruvate  (cytosol)
   Genes: Serratia_marcescens_UCI88__.RAST.CDS.814 and Serratia_marcescens_UCI88__.RAST.CDS.814

24. d_Serine deaminase (SERD_D), EC 4.3.1.18
   D-serine -> Ammonium + Pyruvate  (cytosol)
   Genes: Serratia_marcescens_UCI88__.RAST.CDS.2508